dhurrin biosynthesis

Organism: Cajanus Cajan
Source: PigeonpeaCyc enzyme list, placed on PMN pathways by enzyme name (computationally predicted pathway/genome database)

Steps:
1. L-tyrosine + dioxygen + a reduced [NADPH-hemoprotein reductase] => N-hydroxy-L-tyrosine + H2O + an oxidized [NADPH-hemoprotein reductase] + H+ (EC 1.14.13.41; TYROSINE-N-MONOOXYGENASE-RXN)
   no enzyme is linked to this step in the database
2. N-hydroxy-L-tyrosine + dioxygen + a reduced [NADPH-hemoprotein reductase] => N,N-dihydroxy-L-tyrosine + an oxidized [NADPH-hemoprotein reductase] + H2O (EC 1.14.13.41; RXN-7748)
   no enzyme is linked to this step in the database
3. H+ + N,N-dihydroxy-L-tyrosine => (E)-4-hydroxyphenylacetaldehyde oxime + CO2 + H2O (EC 1.14.13.41; RXN-7749)
   no enzyme is linked to this step in the database
4. (E)-4-hydroxyphenylacetaldehyde oxime => (Z)-[(4-hydroxyphenyl)acetaldehyde oxime] (RXN-18144)
   no enzyme is linked to this step in the database
5. (Z)-[(4-hydroxyphenyl)acetaldehyde oxime] => 4-hydroxyphenylacetonitrile + H2O (RXN-12240)
   no enzyme is linked to this step in the database
6. 4-hydroxyphenylacetonitrile + dioxygen + a reduced [NADPH-hemoprotein reductase] => (S)-4-hydroxymandelonitrile + H2O + an oxidized [NADPH-hemoprotein reductase] (EC 1.14.13.42; 1.14.13.42-RXN)
   no enzyme is linked to this step in the database
7. UDP-α-D-glucose + (S)-4-hydroxymandelonitrile => H+ + UDP + dhurrin (EC 2.4.1.85; RXN-743)
   enzyme: UDP-glucose:p-hydroxymandelonitrile-O-glucosyltransferase, encoded by CAJAN_36503.1, CAJAN_36515.1, CAJAN_31262.1

Genes (3): CAJAN_36503.1, CAJAN_36515.1, CAJAN_31262.1

Identifier: PWY-861
Pathway class: Cyanogenic Glucoside Biosynthesis
Evidence in the reference record: computational

Summary (from the reference record of this pathway):
Dhurrin is a cyanogenic glucoside produced by seedlings of Sorghum bicolor. It functions as a plant defense compound. [PMID 11312134, 10585420]
